# Styrene degradation - Thermophilibacter immobilis
KEGG pathway tio00643
Organism: Thermophilibacter immobilis (Prokaryotes > Bacteria > Actinomycetota > Thermophilibacter)
Genes are placed on KEGG's reference pathway by orthology. The organism may not use every step.
Only part of this genome's gene assignments is listed here.
Class: Metabolism > Xenobiotics biodegradation and metabolism

[Reactions]
  Lactoyl-CoA => (S)-Lactate. Lactoyl-CoA + Acetate <=> (S)-Lactate + Acetyl-CoA (R05508, EC 2.8.3.1). Catalysed by propionate CoA-transferase: INP52_06785.
